EMBL GEMs Roseibaca calidilacus HL 91: Transport, Outer Membrane
Organism: Roseibaca calidilacus HL 91
14 reactions and 8 genes.
The model file names no subsystems; reactions are grouped by the subsystem or pathway that their identifiers have in BiGG, VMH, KEGG or MetaCyc, so a group may be only a fragment of its pathway.

reaction | equation | compartment | EC | gene rule | PMID
Ketogluconate transport via diffusion  extracellular to periplasm | 2-Dehydro-D-gluconate [extracellular space] <-> 2-Dehydro-D-gluconate [periplasm] | several | - | - | -
3-methylbutanoic acid transport via diffusion (extracellular to periplasm) | 3-Methylbutanoic acid [extracellular space] <-> 3-Methylbutanoic acid [periplasm] | several | - | WP_072244394.1 or WP_072246340.1 | -
4-Hydroxybenzoate transport (extracellular) | 4-Hydroxybenzoate [extracellular space] <-> 4-Hydroxybenzoate [periplasm] | several | - | WP_072244394.1 or WP_072246340.1 | -
Arsenate transporter (extracellular to periplasm) | Arsenate [extracellular space] <-> Arsenate [periplasm] | several | - | WP_072244394.1 or WP_072246340.1 | -
Fe-enterobactin transport via ton system (extracellular) | Fe-enterobactin [extracellular space] + H+ [periplasm] -> H+ [cytosol] + Fe-enterobactin [periplasm] | several | - | - | -
Guanine transport via diffusion (extracellular to periplasm) | Guanine [extracellular space] <-> Guanine [periplasm] | several | - | WP_072244394.1 or WP_072246340.1 | -
4-hydroxyphenylacetate transport via diffusion (extracellular to periplasm) | 4-Hydroxyphenylacetate [extracellular space] <-> 4-Hydroxyphenylacetate [periplasm] | several | - | WP_072246276.1 | -
KDO(2)-lipid IV A transport via vector (periplasm to extracellular) | KDO(2)-lipid IV(A) [periplasm] -> KDO(2)-lipid IV(A) [extracellular space] | several | - | - | -
Oxalate:Formate antiporter (extracellular to periplasm) | Oxalate [extracellular space] <-> Oxalate [periplasm] | several | - | WP_072244394.1 or WP_072246340.1 | -
Toluene  outer membrane porin transport | Toluene [extracellular space] <-> Toluene [periplasm] | several | - | WP_072244394.1 or WP_072246340.1 | -
Novobiocin transport via diffusion (extracellular to periplasm) | Novobiocin [extracellular space] <-> Novobiocin [periplasm] | several | - | none (spontaneous) | -
Novobiocin transport via TolC system | H+ [periplasm] + Novobiocin [periplasm] -> H+ [cytosol] + Novobiocin [extracellular space] | several | - | (WP_072244830.1 and WP_072246691.1 and WP_072247098.1) or (WP_072244831.1 and WP_072246691.1 and WP_072247018.1) or (WP_072246691.1 and WP_072247018.1 and WP_072247098.1) | -
Rifampin transport via diffusion (extracellular to periplasm) | Rifampin [extracellular space] <-> Rifampin [periplasm] | several | - | none (spontaneous) | -
Rifampin transport via TolC system | H+ [periplasm] + Rifampin [periplasm] -> H+ [cytosol] + Rifampin [extracellular space] | several | - | (WP_072244830.1 and WP_072246691.1 and WP_072247098.1) or (WP_072244831.1 and WP_072246691.1 and WP_072247018.1) or (WP_072246691.1 and WP_072247018.1 and WP_072247098.1) | -